Organism: Actinokineospora auranticolor. Proteins placed by automatic annotation (unreviewed entries).

Sub-pathway: FAD from FMN
Step 1 of 1: FAD synthase (EC 2.7.7.2); riboflavin kinase (EC 2.7.1.26). Genes: CLV40_107104 (A0A2S6GQP3)
  FMN + ATP + H(+) = FAD + diphosphate [RHEA:17237]
  riboflavin + ATP = FMN + ADP + H(+) [RHEA:14357]

Pathway: FAD biosynthesis (cofactor biosynthesis) in Actinokineospora auranticolor.
